Organism: Psychrobacter fozii. Proteins placed by automatic annotation (unreviewed entries).

Member: 6-carboxytetrahydropterin synthase (EC 4.1.2.50). Genes: DFP82_10859 (A0A2V4VSG4)
  7,8-dihydroneopterin 3'-triphosphate + H2O = 6-carboxy-5,6,7,8-tetrahydropterin + triphosphate + acetaldehyde + 2 H(+) [RHEA:27966]
Member: 7-carboxy-7-deazaguanine synthase (EC 4.3.99.3). Genes: queE (DFP82_102254, A0A2V4V306)
  6-carboxy-5,6,7,8-tetrahydropterin + H(+) = 7-carboxy-7-carbaguanine + NH4(+) [RHEA:27974]
Member: 7-cyano-7-deazaguanine synthase (EC 6.3.4.20). Genes: queC (DFP82_103141, A0A2V4VLF6)
  7-carboxy-7-carbaguanine + NH4(+) + 2 ATP = 7-cyano-7-carbaguanine + 2 AMP + 2 diphosphate + 2 H(+) [RHEA:27982]

Pathway: 7-cyano-7-deazaguanine biosynthesis (purine metabolism) in Psychrobacter fozii.
